Organism: Sanguibacter antarcticus. Proteins placed by automatic annotation (unreviewed entries).

Sub-pathway: 1,4-dihydroxy-2-naphthoate from chorismate
Step 2 of 7: 2-succinyl-5-enolpyruvyl-6-hydroxy-3-cyclohexene-1-carboxylic-acid synthase (EC 2.2.1.9). Genes: menD (ATL42_2029, A0A2A9E647)
  isochorismate + 2-oxoglutarate + H(+) = 5-enolpyruvoyl-6-hydroxy-2-succinyl-cyclohex-3-ene-1-carboxylate + CO2 [RHEA:25593]
Step 4 of 7: o-succinylbenzoate synthase (EC 4.2.1.113). Genes: menC (ATL42_2030, A0A2A9E507)
  (1R,6R)-6-hydroxy-2-succinyl-cyclohexa-2,4-diene-1-carboxylate = 2-succinylbenzoate + H2O [RHEA:10196]
Step 6 of 7: 1,4-dihydroxy-2-naphthoyl-CoA synthase (EC 4.1.3.36). Genes: menB (ATL42_2032, A0A2A9E7D7)
  2-succinylbenzoyl-CoA + H(+) = 1,4-dihydroxy-2-naphthoyl-CoA + H2O [RHEA:26562]

Pathway: 1,4-dihydroxy-2-naphthoate biosynthesis (quinol/quinone metabolism) in Sanguibacter antarcticus.
